Sphingolipid metabolism - Saxibacter everestensis
KEGG pathway sevr00600
Organism: Saxibacter everestensis (Prokaryotes > Bacteria > Actinomycetota > Saxibacter)
Projected from a reference pathway through KEGG orthologs, so not all of it need apply to this organism.
Class: Metabolism > Lipid metabolism

Reactions:
* Digalactosylceramide => Galactosylceramide. Digalactosylceramide + H2O <=> Galactosylceramide + D-Galactose (R04019, EC 3.2.1.22). Catalysed by alpha-galactosidase: LWF01_00360.
* alpha-D-Galactosyl-(1->4)-beta-D-galactosyl-(1->4)-beta-D-glucosyl-(1<->1)-ceramide => Lactosylceramide. alpha-D-Galactosyl-(1->4)-beta-D-galactosyl-(1->4)-beta-D-glucosyl-(1<->1)-ceramide + H2O <=> D-Galactose + Lactosylceramide (R03618, EC 3.2.1.22). Catalysed by alpha-galactosidase: LWF01_00360.
